Type IV secretion system in Globicatella sanguinis UMB0514

Genome GCF_002847845.2 (Bacilli); 2 of 18 orthologous groups present.

- VirB4, Type IV secretion system ATPase VirB4 (COG3451): CYJ72_RS03550 (WP_102227849.1, 818 aa)
- TraF, Type IV secretion/DNA transfer system protease TraF (COG4959): CYJ72_RS06220 (WP_168164944.1, 143 aa)
Not found in this genome: VirB1 (COG6031), VirB2 (COG3838), VirB3 (COG3702), VirB5 (COG6032), VirB6 (COG3704), VirB7 (COG6033), VirB8 (COG3736), VirB9 (COG3504), VirB10 (COG2948), VirB11 (COG0630), VirD2 (COG3843), VirD4 (COG3505), VirJ (COG3946), TrbD (COG5268), TrbF (COG3701), TrbL (COG3846)
